One subsystem of Exophiala_mesophila_CCFEE_6314_GCA_004011775.1-O--117.44078788644684 (zoey-rw/soil_microbe_GEMs), a genome-scale metabolic model of Exophiala mesophila: 4 reactions and 3 genes.
The model file names no subsystems; reactions are grouped by the subsystem or pathway that their identifiers have in BiGG, VMH, KEGG or MetaCyc, so a group may be only a fragment of its pathway.

- (S)-malate + NAD(1-) <-> H+ + NADH(2-) + oxaloacetate(2-) in the cytosol. (S)-malate:NAD+ oxidoreductase (1.1.1.37|1.1.1.299), encoded by RVX75834.1 or RVX68074.1. KEGG R00342.
- (S)-malate + NAD(1-) <-> H+ + NADH(2-) + oxaloacetate(2-) in the mitochondrion. (S)-malate:NAD+ oxidoreductase (1.1.1.37|1.1.1.299), encoded by RVX75834.1 or RVX68074.1. KEGG R00342.
- (S)-malate + NAD(1-) <-> H+ + NADH(2-) + oxaloacetate(2-) in the peroxisome. (S)-malate:NAD+ oxidoreductase (1.1.1.37|1.1.1.299), encoded by RVX75834.1 or RVX68074.1. KEGG R00342.
- ubiquinone-6 + succinate(2-) -> fumarate(2-) + ubiquinol-6 in the mitochondrion. Complex II (1.3.5.1) (EC 1.3.5.4), encoded by RVX67044.1. KEGG R02164.

Subsystem: Citrate cycle (TCA cycle)